Pantothenate and CoA biosynthesis in unclassified Lactobacillus (metagenomic species pangenome msp_1947)
Subsystem of Gut microbiome atlas model msp_1947, a genome-scale metabolic model of unclassified Lactobacillus (metagenomic species pangenome msp_1947). It holds 8 reactions.
The model file names no subsystems; reactions are grouped by the subsystem or pathway that their identifiers have in BiGG, VMH, KEGG or MetaCyc, so a group may be only a fragment of its pathway.

reaction | equation | compartment | EC | gene rule | PMID
ATP:pantothenate 4'-phosphotransferase | ATP + Pantetheine → ADP + Phosphopantetheine | cytosol | 2.7.1.33, 2.7.1.34 | - | -
ATP:pantetheine-4'-phosphate adenylyltransferase | ATP + Phosphopantetheine ⇌ PPi + Dephospho-CoA | cytosol | 2.7.7.3 | - | -
ATP:dephospho-CoA 3'-phosphotransferase | ATP + Dephospho-CoA → ADP + CoA | cytosol | 2.7.1.24 | - | -
Dephospho-CoA nucleotidohydrolase | H2O + Dephospho-CoA → AMP + Phosphopantetheine | cytosol | 3.6.1.9 | - | -
ATP:pantothenate 4'-phosphotransferase | ATP + N-Pantothenoylcysteine ⇌ ADP + (R)-4'-Phosphopantothenoyl-L-cysteine | cytosol | 2.7.1.33 | - | -
N-[(R)-4'-Phosphopantothenoyl]-L-cysteine carboxy-lyase | H+ + (R)-4'-Phosphopantothenoyl-L-cysteine → CO2 + Phosphopantetheine | cytosol | 4.1.1.36 | - | -
ATP:pantothenate 4'-phosphotransferase | ATP + PAN → ADP + 4-phosphopantothenate | cytosol | 2.7.1.33 | - | -
phosphopantothenate-cysteine ligase | CTP + L-Cysteine + 4-phosphopantothenate → PPi + CMP + (R)-4'-Phosphopantothenoyl-L-cysteine | cytosol | 6.3.2.5 | - | -